Aeromonas_bestiarum_S9_bc9__testmultiplegenomes_RAST_fbamodel_SEED_model (TheMEMOLab/SalmonMicrobialGenomeAtlas_SMGA): Transport (part 2 of 2)
Organism: Aeromonas bestiarum
156 reactions and 259 genes.
The model file names no subsystems; reactions are grouped by the subsystem or pathway that their identifiers have in BiGG, VMH, KEGG or MetaCyc, so a group may be only a fragment of its pathway.

71. D alanine transport via proton symport (rxn05494_c0), EC 2.A.3.1.-
   H+ [extracellular_0] + D-Alanine [extracellular_0] ⇌ H+ [cytosol_0] + D-Alanine [cytosol_0]
   Genes: Aeromonas_bestiarum_S9_bc9__testmultiplegenomes.RAST.CDS.339

72. K plus importing ATPase (rxn08762_c0), EC 3.6.3.10, 3.6.3.12, 7.2.2.d
   H2O [cytosol_0] + ATP [cytosol_0] + K+ [extracellular_0] → ADP [cytosol_0] + Phosphate [cytosol_0] + H+ [cytosol_0] + K+ [cytosol_0]
   Genes: Aeromonas_bestiarum_S9_bc9__testmultiplegenomes.RAST.CDS.3601 or Aeromonas_bestiarum_S9_bc9__testmultiplegenomes.RAST.CDS.3603 or Aeromonas_bestiarum_S9_bc9__testmultiplegenomes.RAST.CDS.3600

73. iron (II) transport via diffusion (extracellular to periplasm) (rxn08475_c0)
   Fe2+ [cytosol_0] ⇌ Fe2+ [extracellular_0]
   Genes: Aeromonas_bestiarum_S9_bc9__testmultiplegenomes.RAST.CDS.795

74. Maltose-ABC transport (rxn05170_c0), EC 3.6.3.18, 3.6.3.19, 3.A.1.1.-
   H2O [cytosol_0] + ATP [cytosol_0] + Maltose [extracellular_0] → ADP [cytosol_0] + Phosphate [cytosol_0] + H+ [cytosol_0] + Maltose [cytosol_0]
   Genes: (Aeromonas_bestiarum_S9_bc9__testmultiplegenomes.RAST.CDS.1868 or Aeromonas_bestiarum_S9_bc9__testmultiplegenomes.RAST.CDS.4538 or Aeromonas_bestiarum_S9_bc9__testmultiplegenomes.RAST.CDS.4539) or Aeromonas_bestiarum_S9_bc9__testmultiplegenomes.RAST.CDS.3960 or (Aeromonas_bestiarum_S9_bc9__testmultiplegenomes.RAST.CDS.4534 or Aeromonas_bestiarum_S9_bc9__testmultiplegenomes.RAST.CDS.4535 or Aeromonas_bestiarum_S9_bc9__testmultiplegenomes.RAST.CDS.4536 or Aeromonas_bestiarum_S9_bc9__testmultiplegenomes.RAST.CDS.2455) or (Aeromonas_bestiarum_S9_bc9__testmultiplegenomes.RAST.CDS.4541 or Aeromonas_bestiarum_S9_bc9__testmultiplegenomes.RAST.CDS.4544 or Aeromonas_bestiarum_S9_bc9__testmultiplegenomes.RAST.CDS.1867 or Aeromonas_bestiarum_S9_bc9__testmultiplegenomes.RAST.CDS.4543 or Aeromonas_bestiarum_S9_bc9__testmultiplegenomes.RAST.CDS.4542 or Aeromonas_bestiarum_S9_bc9__testmultiplegenomes.RAST.CDS.4540) or Aeromonas_bestiarum_S9_bc9__testmultiplegenomes.RAST.CDS.3961 or (Aeromonas_bestiarum_S9_bc9__testmultiplegenomes.RAST.CDS.1865 or Aeromonas_bestiarum_S9_bc9__testmultiplegenomes.RAST.CDS.4537) or (Aeromonas_bestiarum_S9_bc9__testmultiplegenomes.RAST.CDS.4547 or Aeromonas_bestiarum_S9_bc9__testmultiplegenomes.RAST.CDS.4545 or Aeromonas_bestiarum_S9_bc9__testmultiplegenomes.RAST.CDS.1866 or Aeromonas_bestiarum_S9_bc9__testmultiplegenomes.RAST.CDS.4546)

75. Glycine betaine transport via ABC system (rxn05181_c0), EC 3.A.1.12.-
   H2O [cytosol_0] + ATP [cytosol_0] + BET [extracellular_0] → ADP [cytosol_0] + Phosphate [cytosol_0] + H+ [cytosol_0] + BET [cytosol_0]
   Genes: Aeromonas_bestiarum_S9_bc9__testmultiplegenomes.RAST.CDS.112 or Aeromonas_bestiarum_S9_bc9__testmultiplegenomes.RAST.CDS.110 or Aeromonas_bestiarum_S9_bc9__testmultiplegenomes.RAST.CDS.111

76. Glycine betaine transport via proton symport reversible (rxn05579_c0), EC 2.A.1.6.-
   H+ [extracellular_0] + BET [extracellular_0] ⇌ H+ [cytosol_0] + BET [cytosol_0]
   Genes: Aeromonas_bestiarum_S9_bc9__testmultiplegenomes.RAST.CDS.3285

77. Alanine Sodium symporter (rxn05215_c0)
   L-Alanine [extracellular_0] + Na+ [extracellular_0] → L-Alanine [cytosol_0] + Na+ [cytosol_0]
   Genes: Aeromonas_bestiarum_S9_bc9__testmultiplegenomes.RAST.CDS.339

78. L-tryptophan transport in via proton symport (rxn05663_c0), EC 2.A.3.1.-
   L-Tryptophan [extracellular_0] + H+ [extracellular_0] ⇌ L-Tryptophan [cytosol_0] + H+ [cytosol_0]
   Genes: (Aeromonas_bestiarum_S9_bc9__testmultiplegenomes.RAST.CDS.3714 or Aeromonas_bestiarum_S9_bc9__testmultiplegenomes.RAST.CDS.3717) or Aeromonas_bestiarum_S9_bc9__testmultiplegenomes.RAST.CDS.852

79. sulfate transporting ATPase (rxn05153_c0), EC 3.6.3.25
   H2O [cytosol_0] + ATP [cytosol_0] + Sulfate [extracellular_0] → ADP [cytosol_0] + Phosphate [cytosol_0] + Sulfate [cytosol_0] + H+ [cytosol_0]
   Genes: (Aeromonas_bestiarum_S9_bc9__testmultiplegenomes.RAST.CDS.3068 and Aeromonas_bestiarum_S9_bc9__testmultiplegenomes.RAST.CDS.3072 and Aeromonas_bestiarum_S9_bc9__testmultiplegenomes.RAST.CDS.3069 and Aeromonas_bestiarum_S9_bc9__testmultiplegenomes.RAST.CDS.3070) or Aeromonas_bestiarum_S9_bc9__testmultiplegenomes.RAST.CDS.2397

80. ATP phosphohydrolase ferric ion transporting (rxn05195_c0), EC 3.6.3.30, 7.2.2.e
   H2O [cytosol_0] + ATP [cytosol_0] + fe3 [extracellular_0] → ADP [cytosol_0] + Phosphate [cytosol_0] + H+ [cytosol_0] + fe3 [cytosol_0]
   Genes: unknown gene

81. Tetradecanoate transport via proton symport (rxn10163_c0)
   H+ [extracellular_0] + Myristic acid [extracellular_0] ⇌ H+ [cytosol_0] + Myristic acid [cytosol_0]
   Genes: Aeromonas_bestiarum_S9_bc9__testmultiplegenomes.RAST.CDS.1475 or Aeromonas_bestiarum_S9_bc9__testmultiplegenomes.RAST.CDS.1476

82. manganese transport in via proton symport (rxn05618_c0), EC 2.A.55.-.-
   Mn2+ [extracellular_0] + H+ [extracellular_0] → Mn2+ [cytosol_0] + H+ [cytosol_0]
   Genes: Aeromonas_bestiarum_S9_bc9__testmultiplegenomes.RAST.CDS.2962

83. cobalt (Co+2) transport via diffusion (extracellular to periplasm) (rxn08241_c0)
   Co2+ [cytosol_0] ⇌ Co2+ [extracellular_0]
   Genes: Aeromonas_bestiarum_S9_bc9__testmultiplegenomes.RAST.CDS.1611 or Aeromonas_bestiarum_S9_bc9__testmultiplegenomes.RAST.CDS.3148

84. L-methionine S-oxide transport via ABC system (rxn05613_c0)
   H2O [cytosol_0] + ATP [cytosol_0] + L-Methionine S-oxide [extracellular_0] → ADP [cytosol_0] + Phosphate [cytosol_0] + H+ [cytosol_0] + L-Methionine S-oxide [cytosol_0]
   Genes: (Aeromonas_bestiarum_S9_bc9__testmultiplegenomes.RAST.CDS.865 or Aeromonas_bestiarum_S9_bc9__testmultiplegenomes.RAST.CDS.2753) and Aeromonas_bestiarum_S9_bc9__testmultiplegenomes.RAST.CDS.2752

85. Mercury (Hg+2) ABC transporter (periplasm) (rxn08715_c0)
   H2O [cytosol_0] + ATP [cytosol_0] + Hg2+ [cytosol_0] → ADP [cytosol_0] + Phosphate [cytosol_0] + H+ [cytosol_0] + Hg2+ [extracellular_0]
   Genes: Aeromonas_bestiarum_S9_bc9__testmultiplegenomes.RAST.CDS.3047 or Aeromonas_bestiarum_S9_bc9__testmultiplegenomes.RAST.CDS.3762

86. D-malate transport in via proton symport (rxn05603_c0)
   H+ [extracellular_0] + D-Malate [extracellular_0] ⇌ H+ [cytosol_0] + D-Malate [cytosol_0]
   Genes: Aeromonas_bestiarum_S9_bc9__testmultiplegenomes.RAST.CDS.947 or Aeromonas_bestiarum_S9_bc9__testmultiplegenomes.RAST.CDS.332

87. Fe(III)dicitrate-ABC transport (rxn05189_c0), EC 3.6.3.34, 7.2.2.r
   H2O [cytosol_0] + ATP [cytosol_0] + Fe(III)dicitrate [extracellular_0] → ADP [cytosol_0] + Phosphate [cytosol_0] + H+ [cytosol_0] + Fe(III)dicitrate [cytosol_0]
   Genes: Aeromonas_bestiarum_S9_bc9__testmultiplegenomes.RAST.CDS.1620

88. ATP phosphohydrolase polar amino acid importing (rxn05154_c0), EC 3.6.3.21, 3.A.1.3.-
   H2O [cytosol_0] + ATP [cytosol_0] + L-Arginine [extracellular_0] → ADP [cytosol_0] + Phosphate [cytosol_0] + L-Arginine [cytosol_0] + H+ [cytosol_0]
   Genes: Aeromonas_bestiarum_S9_bc9__testmultiplegenomes.RAST.CDS.3017 or Aeromonas_bestiarum_S9_bc9__testmultiplegenomes.RAST.CDS.3019 or Aeromonas_bestiarum_S9_bc9__testmultiplegenomes.RAST.CDS.3016 or Aeromonas_bestiarum_S9_bc9__testmultiplegenomes.RAST.CDS.1848 or Aeromonas_bestiarum_S9_bc9__testmultiplegenomes.RAST.CDS.3018

89. arginine/ornithine antiporter (periplasm) (rxn08153_c0)
   L-Arginine [extracellular_0] + Ornithine [cytosol_0] ⇌ L-Arginine [cytosol_0] + Ornithine [extracellular_0]
   Genes: Aeromonas_bestiarum_S9_bc9__testmultiplegenomes.RAST.CDS.1436 or Aeromonas_bestiarum_S9_bc9__testmultiplegenomes.RAST.CDS.3139 or Aeromonas_bestiarum_S9_bc9__testmultiplegenomes.RAST.CDS.678 or Aeromonas_bestiarum_S9_bc9__testmultiplegenomes.RAST.CDS.1542 or Aeromonas_bestiarum_S9_bc9__testmultiplegenomes.RAST.CDS.3865 or Aeromonas_bestiarum_S9_bc9__testmultiplegenomes.RAST.CDS.922

90. ARGt2 (rxn05303_c0)
   L-Arginine [extracellular_0] + H+ [extracellular_0] ⇌ H+ [cytosol_0] + L-Arginine [cytosol_0]
   Genes: unknown gene

91. ornithine transport via ABC system (rxn05156_c0), EC 3.6.3.21
   H2O [cytosol_0] + ATP [cytosol_0] + Ornithine [extracellular_0] → ADP [cytosol_0] + Phosphate [cytosol_0] + Ornithine [cytosol_0] + H+ [cytosol_0]
   Genes: Aeromonas_bestiarum_S9_bc9__testmultiplegenomes.RAST.CDS.1083 or Aeromonas_bestiarum_S9_bc9__testmultiplegenomes.RAST.CDS.1848 or Aeromonas_bestiarum_S9_bc9__testmultiplegenomes.RAST.CDS.1847

92. monosaccharide transporting ATPase (rxn05160_c0), EC 3.6.3.17
   H2O [cytosol_0] + ATP [cytosol_0] + D-Ribose [extracellular_0] → ADP [cytosol_0] + Phosphate [cytosol_0] + H+ [cytosol_0] + D-Ribose [cytosol_0]
   Genes: Aeromonas_bestiarum_S9_bc9__testmultiplegenomes.RAST.CDS.1304 or Aeromonas_bestiarum_S9_bc9__testmultiplegenomes.RAST.CDS.1303 or Aeromonas_bestiarum_S9_bc9__testmultiplegenomes.RAST.CDS.1306 or Aeromonas_bestiarum_S9_bc9__testmultiplegenomes.RAST.CDS.1305

93. Hypoxanthine ion-coupled transport (rxn05201_c0)
   H+ [extracellular_0] + HYXN [extracellular_0] ⇌ H+ [cytosol_0] + HYXN [cytosol_0]
   Genes: Aeromonas_bestiarum_S9_bc9__testmultiplegenomes.RAST.CDS.1444 or Aeromonas_bestiarum_S9_bc9__testmultiplegenomes.RAST.CDS.3937

94. thiosulfate transport via ABC system (rxn05176_c0), EC 3.6.3.25, 7.3.2.d
   H2O [cytosol_0] + ATP [cytosol_0] + H2S2O3 [extracellular_0] → ADP [cytosol_0] + Phosphate [cytosol_0] + H+ [cytosol_0] + H2S2O3 [cytosol_0]
   Genes: Aeromonas_bestiarum_S9_bc9__testmultiplegenomes.RAST.CDS.3068 or Aeromonas_bestiarum_S9_bc9__testmultiplegenomes.RAST.CDS.3072

95. maltohexaose transport via ABC system (periplasm) (rxn08869_c0)
   H2O [cytosol_0] + ATP [cytosol_0] + Maltohexaose [extracellular_0] → ADP [cytosol_0] + Phosphate [cytosol_0] + H+ [cytosol_0] + Maltohexaose [cytosol_0]
   Genes: (Aeromonas_bestiarum_S9_bc9__testmultiplegenomes.RAST.CDS.4536 or Aeromonas_bestiarum_S9_bc9__testmultiplegenomes.RAST.CDS.2455 or Aeromonas_bestiarum_S9_bc9__testmultiplegenomes.RAST.CDS.4534 or Aeromonas_bestiarum_S9_bc9__testmultiplegenomes.RAST.CDS.4535) or (Aeromonas_bestiarum_S9_bc9__testmultiplegenomes.RAST.CDS.1865 or Aeromonas_bestiarum_S9_bc9__testmultiplegenomes.RAST.CDS.4537)

96. TYRt6 (rxn05301_c0), EC 2.A.3.1.-
   H+ [extracellular_0] + L-Tyrosine [extracellular_0] ⇌ H+ [cytosol_0] + L-Tyrosine [cytosol_0]
   Genes: Aeromonas_bestiarum_S9_bc9__testmultiplegenomes.RAST.CDS.852 or Aeromonas_bestiarum_S9_bc9__testmultiplegenomes.RAST.CDS.1270

97. Vitamin ABC transport (rxn05187_c0)
   H2O [cytosol_0] + ATP [cytosol_0] + Vitamin B12 [extracellular_0] → ADP [cytosol_0] + Phosphate [cytosol_0] + H+ [cytosol_0] + Vitamin B12 [cytosol_0]
   Genes: Aeromonas_bestiarum_S9_bc9__testmultiplegenomes.RAST.CDS.1809 or Aeromonas_bestiarum_S9_bc9__testmultiplegenomes.RAST.CDS.802 or Aeromonas_bestiarum_S9_bc9__testmultiplegenomes.RAST.CDS.803

98. choline transport via proton symport (periplasm) (rxn08213_c0)
   H+ [extracellular_0] + Choline [extracellular_0] ⇌ H+ [cytosol_0] + Choline [cytosol_0]
   Genes: Aeromonas_bestiarum_S9_bc9__testmultiplegenomes.RAST.CDS.4270

99. Uracil permease (rxn05197_c0), EC 2.A.40.-.-
   H+ [extracellular_0] + Uracil [extracellular_0] ⇌ H+ [cytosol_0] + Uracil [cytosol_0]
   Genes: Aeromonas_bestiarum_S9_bc9__testmultiplegenomes.RAST.CDS.422 or Aeromonas_bestiarum_S9_bc9__testmultiplegenomes.RAST.CDS.422

100. ATP phosphohydrolase polar amino acid importing (rxn05155_c0), EC 3.6.3.21, 7.4.2.1
   H2O [cytosol_0] + ATP [cytosol_0] + L-Glutamine [extracellular_0] → ADP [cytosol_0] + Phosphate [cytosol_0] + L-Glutamine [cytosol_0] + H+ [cytosol_0]
   Genes: Aeromonas_bestiarum_S9_bc9__testmultiplegenomes.RAST.CDS.682 or (Aeromonas_bestiarum_S9_bc9__testmultiplegenomes.RAST.CDS.2907 or Aeromonas_bestiarum_S9_bc9__testmultiplegenomes.RAST.CDS.2906)

101. L-glutamine reversible transport via proton symport (rxn09678_c0)
   L-Glutamine [extracellular_0] + H+ [extracellular_0] ⇌ L-Glutamine [cytosol_0] + H+ [cytosol_0]
   Genes: unknown gene

102. Octadecanoate transport via proton symport (rxn10161_c0)
   H+ [extracellular_0] + ocdca [extracellular_0] ⇌ H+ [cytosol_0] + ocdca [cytosol_0]
   Genes: Aeromonas_bestiarum_S9_bc9__testmultiplegenomes.RAST.CDS.1475 or Aeromonas_bestiarum_S9_bc9__testmultiplegenomes.RAST.CDS.1476

103. Methanol diffusion (rxn10570_c0)
   Methanol [extracellular_0] ⇌ Methanol [cytosol_0]
   Genes: unknown gene

104. Potassium uptake (rxn05206_c0), EC 1.A.1.-.-
   K+ [cytosol_0] → K+ [extracellular_0]
   Genes: Aeromonas_bestiarum_S9_bc9__testmultiplegenomes.RAST.CDS.3220

105. thiamine transport via ABC system (rxn05177_c0), EC 7.6.2.p
   H2O [cytosol_0] + ATP [cytosol_0] + Thiamin [extracellular_0] → ADP [cytosol_0] + Phosphate [cytosol_0] + H+ [cytosol_0] + Thiamin [cytosol_0]
   Genes: Aeromonas_bestiarum_S9_bc9__testmultiplegenomes.RAST.CDS.2792 and Aeromonas_bestiarum_S9_bc9__testmultiplegenomes.RAST.CDS.2794 and Aeromonas_bestiarum_S9_bc9__testmultiplegenomes.RAST.CDS.2793

106. Thiamine transporter (rxn09657_c0)
   Thiamin [extracellular_0] + H+ [extracellular_0] ⇌ Thiamin [cytosol_0] + H+ [cytosol_0]
   Genes: unknown gene

107. PHEt6 (rxn05306_c0), EC 2.A.3.1.-
   L-Phenylalanine [extracellular_0] + H+ [extracellular_0] ⇌ L-Phenylalanine [cytosol_0] + H+ [cytosol_0]
   Genes: Aeromonas_bestiarum_S9_bc9__testmultiplegenomes.RAST.CDS.852

108. Maltose permease MAL31 (rxn05605_c0), EC 2.A.56.-.-
   H+ [extracellular_0] + L-Malate [extracellular_0] ⇌ H+ [cytosol_0] + L-Malate [cytosol_0]
   Genes: Aeromonas_bestiarum_S9_bc9__testmultiplegenomes.RAST.CDS.2380 or Aeromonas_bestiarum_S9_bc9__testmultiplegenomes.RAST.CDS.2073 or Aeromonas_bestiarum_S9_bc9__testmultiplegenomes.RAST.CDS.2809

109. Fucose 1-phosphate transport via phosphate antiport (rxn10188_c0)
   2 Phosphate [cytosol_0] + L-Fucose 1-phosphate [extracellular_0] ⇌ 2 Phosphate [extracellular_0] + L-Fucose 1-phosphate [cytosol_0]
   Genes: Aeromonas_bestiarum_S9_bc9__testmultiplegenomes.RAST.CDS.2165

110. adenine transport in via proton symport (rxn05491_c0)
   H+ [extracellular_0] + Adenine [extracellular_0] ⇌ H+ [cytosol_0] + Adenine [cytosol_0]
   Genes: Aeromonas_bestiarum_S9_bc9__testmultiplegenomes.RAST.CDS.2715

111. L-cystine transport via ABC system (rxn10415_c0), EC 3.A.1.3.-
   H2O [cytosol_0] + ATP [cytosol_0] + L-Cystine [extracellular_0] ⇌ ADP [cytosol_0] + Phosphate [cytosol_0] + H+ [cytosol_0] + L-Cystine [cytosol_0]
   Genes: Aeromonas_bestiarum_S9_bc9__testmultiplegenomes.RAST.CDS.839 or Aeromonas_bestiarum_S9_bc9__testmultiplegenomes.RAST.CDS.838 or Aeromonas_bestiarum_S9_bc9__testmultiplegenomes.RAST.CDS.837

112. ATP phosphohydrolase (disaccharide-importing) (rxn18486_c0), EC 3.6.3.18
   H2O [cytosol_0] + ATP [cytosol_0] + Chitobiose [extracellular_0] → ADP [cytosol_0] + Phosphate [cytosol_0] + H+ [cytosol_0] + Chitobiose [cytosol_0]
   Genes: Aeromonas_bestiarum_S9_bc9__testmultiplegenomes.RAST.CDS.385 or Aeromonas_bestiarum_S9_bc9__testmultiplegenomes.RAST.CDS.389 or Aeromonas_bestiarum_S9_bc9__testmultiplegenomes.RAST.CDS.388 or Aeromonas_bestiarum_S9_bc9__testmultiplegenomes.RAST.CDS.386 or Aeromonas_bestiarum_S9_bc9__testmultiplegenomes.RAST.CDS.387

113. Adenosylcobalamin transport via ABC system (periplasm) (rxn08070_c0), EC 3.6.3.33
   H2O [cytosol_0] + ATP [cytosol_0] + Calomide [extracellular_0] → ADP [cytosol_0] + Phosphate [cytosol_0] + H+ [cytosol_0] + Calomide [cytosol_0]
   Genes: Aeromonas_bestiarum_S9_bc9__testmultiplegenomes.RAST.CDS.802 or Aeromonas_bestiarum_S9_bc9__testmultiplegenomes.RAST.CDS.1809 or Aeromonas_bestiarum_S9_bc9__testmultiplegenomes.RAST.CDS.803

114. D-alanyl-D-alanine (DalaDala) transport via ABC system (periplasm) (rxn08098_c0), EC 3.6.3.23
   H2O [cytosol_0] + ATP [cytosol_0] + Ala-Ala [extracellular_0] → ADP [cytosol_0] + Phosphate [cytosol_0] + H+ [cytosol_0] + Ala-Ala [cytosol_0]
   Genes: Aeromonas_bestiarum_S9_bc9__testmultiplegenomes.RAST.CDS.168 or Aeromonas_bestiarum_S9_bc9__testmultiplegenomes.RAST.CDS.165

115. Chlorideproton antiport (rxn08233_c0)
   H+ [cytosol_0] + 2 Cl- [extracellular_0] ⇌ H+ [extracellular_0] + 2 Cl- [cytosol_0]
   Genes: Aeromonas_bestiarum_S9_bc9__testmultiplegenomes.RAST.CDS.4458

116. L-cysteine reversible transport via proton symport (rxn09690_c0)
   H+ [extracellular_0] + L-Cysteine [extracellular_0] ⇌ H+ [cytosol_0] + L-Cysteine [cytosol_0]
   Genes: unknown gene

117. S adenosylmethionine permease SAM3 (rxn09696_c0)
   H+ [extracellular_0] + S-Adenosyl-L-methionine [extracellular_0] ⇌ H+ [cytosol_0] + S-Adenosyl-L-methionine [cytosol_0]
   Genes: unknown gene

118. riboflavin transport in via proton symport (rxn05645_c0)
   H+ [extracellular_0] + Riboflavin [extracellular_0] ⇌ H+ [cytosol_0] + Riboflavin [cytosol_0]
   Genes: unknown gene

119. L-asparagine transport in via proton symport (rxn05508_c0)
   H+ [extracellular_0] + L-Asparagine [extracellular_0] ⇌ L-Asparagine [cytosol_0] + H+ [cytosol_0]
   Genes: unknown gene

120. folate transport via proton simport (rxn05255_c0)
   Folate [extracellular_0] + H+ [extracellular_0] ⇌ Folate [cytosol_0] + H+ [cytosol_0]
   Genes: unknown gene

121. Pyridoxal transport (rxn12666_c0)
   Pyridoxal [extracellular_0] ⇌ Pyridoxal [cytosol_0]
   Genes: unknown gene

122. Biotin uptake (rxn09693_c0)
   H+ [extracellular_0] + BIOT [extracellular_0] ⇌ BIOT [cytosol_0] + H+ [cytosol_0]
   Genes: unknown gene

123. THRt2 (rxn05300_c0)
   L-Threonine [extracellular_0] + H+ [extracellular_0] ⇌ H+ [cytosol_0] + L-Threonine [cytosol_0]
   Genes: unknown gene

124. Nicotinate transport Plasma membrane (rxn05310_c0)
   Niacin [extracellular_0] ⇌ Niacin [cytosol_0]
   Genes: unknown gene

125. glycine transport in/out via proton symport (rxn05582_c0), EC 2.A.3.1.-
   H+ [extracellular_0] + Glycine [extracellular_0] ⇌ Glycine [cytosol_0] + H+ [cytosol_0]
   Genes: unknown gene

126. Copper transporting ATPase (rxn05528_c0), EC 3.6.3.-, 3.6.3.4, 3.A.3.-.-
   H2O [cytosol_0] + ATP [cytosol_0] + Cu2+ [cytosol_0] → ADP [cytosol_0] + Phosphate [cytosol_0] + Cu2+ [extracellular_0] + H+ [cytosol_0]
   Genes: Aeromonas_bestiarum_S9_bc9__testmultiplegenomes.RAST.CDS.1315 or Aeromonas_bestiarum_S9_bc9__testmultiplegenomes.RAST.CDS.3762 or Aeromonas_bestiarum_S9_bc9__testmultiplegenomes.RAST.CDS.3047

127. Copper transport via ABC system (rxn10481_c0)
   H2O [cytosol_0] + ATP [cytosol_0] + Cu2+ [extracellular_0] → ADP [cytosol_0] + Phosphate [cytosol_0] + Cu2+ [cytosol_0] + H+ [cytosol_0]
   Genes: Aeromonas_bestiarum_S9_bc9__testmultiplegenomes.RAST.CDS.1315 or Aeromonas_bestiarum_S9_bc9__testmultiplegenomes.RAST.CDS.3762 or Aeromonas_bestiarum_S9_bc9__testmultiplegenomes.RAST.CDS.3047

128. Na plus Proline L symporter (rxn05221_c0)
   L-Proline [extracellular_0] + Na+ [extracellular_0] ⇌ L-Proline [cytosol_0] + Na+ [cytosol_0]
   Genes: Aeromonas_bestiarum_S9_bc9__testmultiplegenomes.RAST.CDS.4393

129. L-proline transport via diffusion (extracellular to periplasm) (rxn09193_c0)
   L-Proline [cytosol_0] → L-Proline [extracellular_0]
   Genes: Aeromonas_bestiarum_S9_bc9__testmultiplegenomes.RAST.CDS.3285

130. nonpolar amino acid transporting ATPase (rxn05165_c0), EC 3.6.3.22
   H2O [cytosol_0] + ATP [cytosol_0] + L-Proline [extracellular_0] → ADP [cytosol_0] + Phosphate [cytosol_0] + H+ [cytosol_0] + L-Proline [cytosol_0]
   Genes: Aeromonas_bestiarum_S9_bc9__testmultiplegenomes.RAST.CDS.110 or Aeromonas_bestiarum_S9_bc9__testmultiplegenomes.RAST.CDS.111 or Aeromonas_bestiarum_S9_bc9__testmultiplegenomes.RAST.CDS.112

131. L-proline transport in via proton symport (rxn05638_c0)
   H+ [cytosol_0] + L-Proline [cytosol_0] → H+ [extracellular_0] + L-Proline [extracellular_0]
   Genes: Aeromonas_bestiarum_S9_bc9__testmultiplegenomes.RAST.CDS.3285

132. Lysine/Cadaverine antiporter (periplasm) (rxn08187_c0)
   L-Lysine [extracellular_0] + H+ [extracellular_0] + Cadaverine [cytosol_0] ⇌ L-Lysine [cytosol_0] + H+ [cytosol_0] + Cadaverine [extracellular_0]
   Genes: Aeromonas_bestiarum_S9_bc9__testmultiplegenomes.RAST.CDS.2427

133. L lysine transport out via proton antiport reversible (rxn05305_c0)
   L-Lysine [cytosol_0] + H+ [extracellular_0] ⇌ L-Lysine [extracellular_0] + H+ [cytosol_0]
   Genes: Aeromonas_bestiarum_S9_bc9__testmultiplegenomes.RAST.CDS.2568 or Aeromonas_bestiarum_S9_bc9__testmultiplegenomes.RAST.CDS.3469 or Aeromonas_bestiarum_S9_bc9__testmultiplegenomes.RAST.CDS.4384 or Aeromonas_bestiarum_S9_bc9__testmultiplegenomes.RAST.CDS.3470 or Aeromonas_bestiarum_S9_bc9__testmultiplegenomes.RAST.CDS.4383 or Aeromonas_bestiarum_S9_bc9__testmultiplegenomes.RAST.CDS.3699 or Aeromonas_bestiarum_S9_bc9__testmultiplegenomes.RAST.CDS.2090

134. ATP phosphohydrolase polar amino acid importing (rxn05151_c0), EC 3.6.3.21
   H2O [cytosol_0] + ATP [cytosol_0] + L-Lysine [extracellular_0] → ADP [cytosol_0] + Phosphate [cytosol_0] + L-Lysine [cytosol_0] + H+ [cytosol_0]
   Genes: Aeromonas_bestiarum_S9_bc9__testmultiplegenomes.RAST.CDS.1083 or Aeromonas_bestiarum_S9_bc9__testmultiplegenomes.RAST.CDS.1847

135. Na plus glutamate symport (rxn05298_c0)
   L-Glutamate [extracellular_0] + Na+ [extracellular_0] ⇌ L-Glutamate [cytosol_0] + Na+ [cytosol_0]
   Genes: Aeromonas_bestiarum_S9_bc9__testmultiplegenomes.RAST.CDS.120 or Aeromonas_bestiarum_S9_bc9__testmultiplegenomes.RAST.CDS.3343

136. GLUt2 (rxn05297_c0)
   L-Glutamate [cytosol_0] + H+ [cytosol_0] → L-Glutamate [extracellular_0] + H+ [extracellular_0]
   Genes: Aeromonas_bestiarum_S9_bc9__testmultiplegenomes.RAST.CDS.1481

137. nonpolar amino acid transporting ATPase (rxn05161_c0), EC 3.6.3.22
   H2O [cytosol_0] + ATP [cytosol_0] + L-Leucine [extracellular_0] → ADP [cytosol_0] + Phosphate [cytosol_0] + H+ [cytosol_0] + L-Leucine [cytosol_0]
   Genes: Aeromonas_bestiarum_S9_bc9__testmultiplegenomes.RAST.CDS.3704 or Aeromonas_bestiarum_S9_bc9__testmultiplegenomes.RAST.CDS.3702 or Aeromonas_bestiarum_S9_bc9__testmultiplegenomes.RAST.CDS.3707 or Aeromonas_bestiarum_S9_bc9__testmultiplegenomes.RAST.CDS.3706 or Aeromonas_bestiarum_S9_bc9__testmultiplegenomes.RAST.CDS.3701

138. L-leucine transport in via proton antiport (vacuolar) (rxn13339_c0)
   H+ [extracellular_0] + L-Leucine [cytosol_0] ⇌ H+ [cytosol_0] + L-Leucine [extracellular_0]
   Genes: Aeromonas_bestiarum_S9_bc9__testmultiplegenomes.RAST.CDS.2421

139. Branched chain amino acid:H+ symporter (Leucine) (rxn05243_c0)
   H+ [extracellular_0] + L-Leucine [extracellular_0] → H+ [cytosol_0] + L-Leucine [cytosol_0]
   Genes: unknown gene

140. nonpolar amino acid transporting ATPase (rxn05219_c0), EC 3.6.3.22
   H2O [cytosol_0] + ATP [cytosol_0] + L-Methionine [extracellular_0] → ADP [cytosol_0] + Phosphate [cytosol_0] + L-Methionine [cytosol_0] + H+ [cytosol_0]
   Genes: (Aeromonas_bestiarum_S9_bc9__testmultiplegenomes.RAST.CDS.2752 and (Aeromonas_bestiarum_S9_bc9__testmultiplegenomes.RAST.CDS.865 or Aeromonas_bestiarum_S9_bc9__testmultiplegenomes.RAST.CDS.2753)) or Aeromonas_bestiarum_S9_bc9__testmultiplegenomes.RAST.CDS.2751

141. L-methionine transport out via proton antiport (rxn05615_c0)
   L-Methionine [cytosol_0] + H+ [extracellular_0] ⇌ L-Methionine [extracellular_0] + H+ [cytosol_0]
   Genes: Aeromonas_bestiarum_S9_bc9__testmultiplegenomes.RAST.CDS.2421

142. L-methionine reversible transport via proton symport (rxn09672_c0)
   L-Methionine [extracellular_0] + H+ [extracellular_0] → H+ [cytosol_0] + L-Methionine [cytosol_0]
   Genes: unknown gene

143. zinc transport via ABC system (rxn05150_c0), EC 3.A.1.15.-, 7.2.2.s
   H2O [cytosol_0] + ATP [cytosol_0] + Zn2+ [extracellular_0] → ADP [cytosol_0] + Phosphate [cytosol_0] + Zn2+ [cytosol_0] + H+ [cytosol_0]
   Genes: Aeromonas_bestiarum_S9_bc9__testmultiplegenomes.RAST.CDS.4261 or Aeromonas_bestiarum_S9_bc9__testmultiplegenomes.RAST.CDS.4259 or Aeromonas_bestiarum_S9_bc9__testmultiplegenomes.RAST.CDS.4260

144. ZN2t4 (rxn05315_c0)
   Zn2+ [cytosol_0] + H+ [extracellular_0] + K+ [extracellular_0] ⇌ Zn2+ [extracellular_0] + H+ [cytosol_0] + K+ [cytosol_0]
   Genes: Aeromonas_bestiarum_S9_bc9__testmultiplegenomes.RAST.CDS.3050

145. spermidine transport via ABC system (rxn05175_c0), EC 3.6.3.31
   H2O [cytosol_0] + ATP [cytosol_0] + Spermidine [extracellular_0] → ADP [cytosol_0] + Phosphate [cytosol_0] + H+ [cytosol_0] + Spermidine [cytosol_0]
   Genes: (Aeromonas_bestiarum_S9_bc9__testmultiplegenomes.RAST.CDS.3812 and Aeromonas_bestiarum_S9_bc9__testmultiplegenomes.RAST.CDS.3813 and Aeromonas_bestiarum_S9_bc9__testmultiplegenomes.RAST.CDS.3814) or Aeromonas_bestiarum_S9_bc9__testmultiplegenomes.RAST.CDS.4185 or Aeromonas_bestiarum_S9_bc9__testmultiplegenomes.RAST.CDS.4188 or Aeromonas_bestiarum_S9_bc9__testmultiplegenomes.RAST.CDS.4187 or Aeromonas_bestiarum_S9_bc9__testmultiplegenomes.RAST.CDS.4186

146. spermidine transport in via proton antiport (rxn05652_c0)
   H+ [extracellular_0] + Spermidine [cytosol_0] ⇌ H+ [cytosol_0] + Spermidine [extracellular_0]
   Genes: Aeromonas_bestiarum_S9_bc9__testmultiplegenomes.RAST.CDS.4450 or Aeromonas_bestiarum_S9_bc9__testmultiplegenomes.RAST.CDS.4449

147. Pantothenate sodium symporter (periplasm) (rxn09165_c0)
   PAN [extracellular_0] + Na+ [extracellular_0] ⇌ PAN [cytosol_0] + Na+ [cytosol_0]
   Genes: Aeromonas_bestiarum_S9_bc9__testmultiplegenomes.RAST.CDS.135

148. Pantothenate reversible transport via proton symport (rxn05308_c0)
   H+ [cytosol_0] + PAN [cytosol_0] → PAN [extracellular_0] + H+ [extracellular_0]
   Genes: unknown gene

149. Mg2 plus importing ATPase (rxn08924_c0), EC 3.6.3.2, 7.2.2.m
   H2O [cytosol_0] + ATP [cytosol_0] + Mg [extracellular_0] → ADP [cytosol_0] + Phosphate [cytosol_0] + H+ [cytosol_0] + Mg [cytosol_0]
   Genes: unknown gene

150. magnesium transport in/out via permease (no H+) (rxn05616_c0), EC 1.A.35.-.-
   Mg [cytosol_0] ⇌ Mg [extracellular_0]
   Genes: Aeromonas_bestiarum_S9_bc9__testmultiplegenomes.RAST.CDS.1611 or Aeromonas_bestiarum_S9_bc9__testmultiplegenomes.RAST.CDS.3148

151. nonpolar amino acid transporting ATPase (rxn05179_c0), EC 3.6.3.22
   H2O [cytosol_0] + ATP [cytosol_0] + L-Isoleucine [extracellular_0] → ADP [cytosol_0] + Phosphate [cytosol_0] + H+ [cytosol_0] + L-Isoleucine [cytosol_0]
   Genes: Aeromonas_bestiarum_S9_bc9__testmultiplegenomes.RAST.CDS.3704 or Aeromonas_bestiarum_S9_bc9__testmultiplegenomes.RAST.CDS.3702 or Aeromonas_bestiarum_S9_bc9__testmultiplegenomes.RAST.CDS.3707 or Aeromonas_bestiarum_S9_bc9__testmultiplegenomes.RAST.CDS.3706 or Aeromonas_bestiarum_S9_bc9__testmultiplegenomes.RAST.CDS.3701

152. L-isoleucine transport in via proton antiport (vacuolar) (rxn13321_c0)
   H+ [extracellular_0] + L-Isoleucine [cytosol_0] ⇌ H+ [cytosol_0] + L-Isoleucine [extracellular_0]
   Genes: Aeromonas_bestiarum_S9_bc9__testmultiplegenomes.RAST.CDS.2421

153. Branched chain amino acid:H+ symporter (Isoleucine) (rxn05244_c0)
   H+ [extracellular_0] + L-Isoleucine [extracellular_0] → L-Isoleucine [cytosol_0] + H+ [cytosol_0]
   Genes: unknown gene

154. nonpolar amino acid transporting ATPase (rxn05168_c0), EC 3.6.3.22
   H2O [cytosol_0] + ATP [cytosol_0] + L-Valine [extracellular_0] → ADP [cytosol_0] + Phosphate [cytosol_0] + H+ [cytosol_0] + L-Valine [cytosol_0]
   Genes: Aeromonas_bestiarum_S9_bc9__testmultiplegenomes.RAST.CDS.3704 or Aeromonas_bestiarum_S9_bc9__testmultiplegenomes.RAST.CDS.3702 or Aeromonas_bestiarum_S9_bc9__testmultiplegenomes.RAST.CDS.3707 or Aeromonas_bestiarum_S9_bc9__testmultiplegenomes.RAST.CDS.3706 or Aeromonas_bestiarum_S9_bc9__testmultiplegenomes.RAST.CDS.3701

155. L-valine:proton antiport (rxn44043_c0)
   H+ [extracellular_0] + L-Valine [cytosol_0] ⇌ H+ [cytosol_0] + L-Valine [extracellular_0]
   Genes: Aeromonas_bestiarum_S9_bc9__testmultiplegenomes.RAST.CDS.2421

156. L-valine transport in via proton symport (rxn05669_c0)
   H+ [extracellular_0] + L-Valine [extracellular_0] → H+ [cytosol_0] + L-Valine [cytosol_0]
   Genes: unknown gene